C21-steroid hormone metabolism in Rhipidura dahli

Class: Lipid metabolism. Proteins placed by automatic annotation (unreviewed entries).

Member: cholesterol monooxygenase (side-chain-cleaving) (EC 1.14.15.6). Genes: Cyp11a1_1 (RHIDAH_R15567, A0A7K9VS80), Cyp11a1_0 (RHIDAH_R13454, A0A7K9VSH1)
  6 reduced [adrenodoxin] + cholesterol + 3 O2 + 6 H(+) = 4-methylpentanal + pregnenolone + 6 oxidized [adrenodoxin] + 4 H2O [RHEA:35739]
